Organism: Rhodopirellula islandica. Proteins placed by automatic annotation (unreviewed entries).

Sub-pathway: 7,8-diaminononanoate from 8-amino-7-oxononanoate (SAM route)
Step 1 of 1: adenosylmethionine--8-amino-7-oxononanoate transaminase (EC 2.6.1.62). Genes: bioA (RISK_006126, A0A0J1B5E3)
  (8S)-8-amino-7-oxononanoate + S-adenosyl-L-methionine = S-adenosyl-4-methylsulfanyl-2-oxobutanoate + (7R,8S)-7,8-diammoniononanoate [RHEA:16861]

Sub-pathway: biotin from 7,8-diaminononanoate
Step 1 of 2: dethiobiotin synthase (EC 6.3.3.3). Genes: bioD (RISK_000808, A0A0J1BKH1)
  (7R,8S)-7,8-diammoniononanoate + CO2 + ATP = (4R,5S)-dethiobiotin + ADP + phosphate + 3 H(+) [RHEA:15805]
  (7R,8S)-8-amino-7-(carboxyamino)nonanoate + ATP = (4R,5S)-dethiobiotin + ADP + phosphate + H(+) [RHEA:63684]
Step 2 of 2: biotin synthase (EC 2.8.1.6). Genes: bioB (RISK_005534, A0A0J1B7B5)
  (4R,5S)-dethiobiotin + (sulfur carrier)-SH + 2 reduced [2Fe-2S]-[ferredoxin] + 2 S-adenosyl-L-methionine = (sulfur carrier)-H + biotin + 2 5'-deoxyadenosine + 2 L-methionine + 2 oxidized [2Fe-2S]-[ferredoxin] [RHEA:22060]

Pathway: biotin biosynthesis (cofactor biosynthesis) in Rhodopirellula islandica.
